Pathway: Hormone signaling - Pseudopodoces humilis (Tibetan ground-tit)
KEGG pathway phi04081
Organism: Pseudopodoces humilis (Tibetan ground-tit) (Eukaryotes > Animals > Birds > Passeriformes)
The steps and any description are KEGG's general ones. This genome's genes are matched to them by orthology.
Class: Environmental Information Processing > Signaling molecules and interaction

Interactions and regulation (reference wiring, genes placed by orthology)
  Key: -> activation, -| inhibition, => induced expression, =| repressed expression, --- binding, -+- dissociation, ..> indirect effect, -/- lost interaction, ... state change.
  TRH -> TRHR/LOC102100543
  TRHR/LOC102100543 -> GNAQ group (GNAQ, GNA11, GNB1, GNB3, GNB4, GNB5, GNG2, GNG4, GNG5, GNG7, GNG10, GNG12, GNG13, GNGT2, 102104431 [GNG3], 102099867 [GNG11])
  GNAQ group -> PLCB4/PLCB2/PLCB1
  102110039 [NPPA] -> NPR1; NPR3
  NPR1 -> 3',5'-Cyclic GMP
  3',5'-Cyclic GMP -> PRKG1/PRKG2
  NPR3 -> GNAI3 group (GNAI3, GNAI2, GNAI1, GNAO1, GNB1, GNB3, GNB4, GNB5, GNG2, GNG4, GNG5, GNG7, GNG10, GNG12, GNG13, GNGT2, 102104431 [GNG3], 102099867 [GNG11])
  GNAI3 group -| ADCY1 group (ADCY1, ADCY2, ADCY3, ADCY5, ADCY6, ADCY7, ADCY8, ADCY9)
  ADCY1 group -> 3',5'-Cyclic AMP
  3',5'-Cyclic AMP -> PRKACB
  Urodilatin -> NPR3; NPR1
  SST -> SSTR1 group (SSTR1, SSTR2, SSTR3, SSTR4, SSTR5)
  SSTR1 group -> GNAI3 group
  GNRH1 -> LOC102105427/LOC102108930
  LOC102105427/LOC102108930 -> GNAQ group; GNAS group (GNAS, GNB1, GNB3, GNB4, GNB5, GNG2, GNG4, GNG5, GNG7, GNG10, GNG12, GNG13, GNGT2, 102104431 [GNG3], 102099867 [GNG11])
  GNAS group -> ADCY1 group
  CRH group (CRH, UCN, UCN3, 102112545 [UCN2_3]) -> CRHR1/CRHR2
  CRHR1/CRHR2 -> GNAQ group; GNAI3 group; GNAS group
  GHRHR -> GNAS group
  NPPC/102099396 [NPPC]/102109850 [NPPC] -> NPR2/102099290 [NPR2]; NPR3
  NPR2/102099290 [NPR2] -> 3',5'-Cyclic GMP
  L-Noradrenaline/L-Adrenaline -> ADRA1A/ADRA1B/ADRA1D; ADRA2A/ADRA2C/LOC102102017; ADRB1/ADRB2/ADRB3
  ADRB1/ADRB2/ADRB3 -> GNAS group; GNAI3 group
  ADRA2A/ADRA2C/LOC102102017 -> GNAI3 group
  ADRA1A/ADRA1B/ADRA1D -> GNAQ group
  HCRT -> HCRTR2
  HCRTR2 -> GNAQ group; GNAS group
  PRLH -> PRLHR/102104537 [PRLHR]
  PRLHR/102104537 [PRLHR] -> GNAQ group; GNAI3 group
  AGT -> AGTR1; AGTR2
  AGTR2 -> GNAI3 group
  GNAI3 group -> NOS1
  AGTR1 -> GNAQ group
  HAMP -| SLC40A1
  Dopamine -> DRD1 group (DRD1, DRD5, 102101295 [DRD5], 102112671 [DRD5]); DRD2/DRD3/DRD4; the complex of DRD1 + DRD2
  DRD2/DRD3/DRD4 -> GNAI3 group
  DRD1 group -> GNAS group
  DRD1 -> GNAQ group
  DRD1 --- DRD2
  PMCH -> 102101722 [MCHR1]
  102101722 [MCHR1] -> GNAQ group; GNAI3 group
  102105474 [OXT] -> OXTR
  OXTR -> GNAQ group
  102105660 [AVP] -> AVPR1A/AVPR1B; AVPR2/102104327 [AVPR2]
  AVPR2/102104327 [AVPR2] -> GNAQ group
  AVPR1A/AVPR1B -> GNAS group
  IGF1/IGF2 -> IGF1R
  IGF1R -> IRS1/IRS4/IRS2
  IRS1/IRS4/IRS2 -> PIK3CA group (PIK3CA, PIK3CD, PIK3CB, PIK3R2, PIK3R3, PIK3R1)
  INS -> INSR
  INSR -> IRS1/IRS4/IRS2
  GCG -> GCGR/102113562 [GCGR]
  GCGR/102113562 [GCGR] -> GNAS group; GNAQ group
  PENK/PDYN/PNOC -> OPRD1 group (OPRD1, OPRK1, OPRM1, OPRL1)
  OPRD1 group -> GNAQ group; GNAI3 group
  TSHB/CGA -> TSHR
  TSHR -> GNAS group; GNAQ group
  102100455 [GH]/102108332 [GH] -> GHR
  GHR -> JAK2
  JAK2 -> 102101483 [STAT5B]
  beta-Endorphin -> OPRD1 group
  IAPP -> CALCR/RAMP2/RAMP3
  CALCR/RAMP2/RAMP3 -> GNAS group
  GHSR -> GNAS group; GNAQ group
  FSHB/CGA -> FSHR
  FSHR -> GNAS group
  3',5'-Cyclic AMP -> RAPGEF3/RAPGEF4
  CGA/102107867 [LHB] -> LHCGR
  LHCGR -> GNAS group; GNAQ group
  alpha-Melanotropin/beta-Melanotropin/gamma-Melanotropin -> MC1R group (MC1R, MC2R, MC3R, MC4R, MC5R)
  MC1R group -> GNAS group; GNAI3 group; GNAQ group
  Corticotropin -> MC1R group
  102114322 [GAST] -> CCKBR
  CCKBR -> GNAQ group; GNA12 group (GNA12, GNA13, GNB1, GNB3, GNB4, GNB5, GNG2, GNG4, GNG5, GNG7, GNG10, GNG12, GNG13, GNGT2, 102104431 [GNG3], 102099867 [GNG11])
  GNA12 group -> RHOA
  102105334 [GUCA2] -> GUCY2C
  GUCY2C -> 3',5'-Cyclic GMP
  CCK -> CCKAR/CCKBR
  CCKAR/CCKBR -> GNAQ group; GNA12 group
  GIP -> GIPR
  GIPR -> GNAS group
  PRL/102100779 [PRL] -> PRLR
  PRLR -> JAK2
  JAK2 -> STAT3/102101483 [STAT5B]
  Triiodothyronine -> THRA/THRB
  VIP -> VIPR2 group (VIPR2, 102101369 [VIPR1], 102101469 [VIPR1], 102110911 [VIPR1])
  VIPR2 group -> GNAS group; GNAI3 group; GNAQ group
  Glucagon-like peptide 1 -> GLP1R
  GLP1R -> GNAS group; GNAQ group
  CALCB -> CALCR
  CALCR -> GNAS group; GNAI3 group; GNAQ group
  Triiodothyronine -> ITGAV/ITGB3
  ITGAV/ITGB3 -> PLCB4/PLCB2/PLCB1; SRC
  Thyroxine -> ITGAV/ITGB3
  Calcitonin gene-related peptide 1/Calcitonin gene-related peptide 2 -> CALCR
  MLN -> MLNR
  AMH -> AMHR2
  AMHR2 -> SMAD1/SMAD5/SMAD9
  AMHR2 --- ACVR1/BMPR1A/BMPR1B
  SMAD1/SMAD5/SMAD9 -> SMAD4/102111851 [SMAD4]
  Estradiol-17beta -> ESR1/ESR2; GPER1
  GPER1 -> GNAS group
  ESR1/ESR2 -> SRC
  SRC -> PIK3CA group
  PTH -> PTH1R/102102716 [PTH1R]
  PTH1R/102102716 [PTH1R] -> GNAQ group; GNAS group
  PTHLH -> PTH1R/102102716 [PTH1R]
  ADIPOQ -> ADIPOR1/ADIPOR2
  ADIPOR1/ADIPOR2 -> APPL1
  APPL1 -> STK11
  106628856 [LEP] -> LEPR
  LEPR -> JAK2
  THPO -> MPL
  MPL -> JAK2

Genes
  PIK3CA (102099156): phosphatidylinositol 4,5-bisphosphate 3-kinase catalytic subunit alpha isoform [K00922; EC 2.7.1.153]
  PIK3CD (102103635): phosphatidylinositol 4,5-bisphosphate 3-kinase catalytic subunit delta isoform [K00922; EC 2.7.1.153]
  PIK3CB (102106643): phosphatidylinositol 4,5-bisphosphate 3-kinase catalytic subunit beta isoform [K00922; EC 2.7.1.153]
  DIO1 (102107712): type I iodothyronine deiodinase [K01562; EC 1.21.99.4]
  PIK3R2 (102106897): phosphatidylinositol 3-kinase regulatory subunit beta [K02649]
  PIK3R3 (102112482): phosphatidylinositol 3-kinase regulatory subunit gamma isoform X2 [K02649]
  PIK3R1 (102114750): phosphatidylinositol 3-kinase regulatory subunit alpha isoform X1 [K02649]
  ADRA1A (102108110): alpha-1A adrenergic receptor [K04135]
  ADRA1B (102105127): alpha-1B adrenergic receptor [K04136]
  ADRA1D (102104078): alpha-1D adrenergic receptor [K04137]
  ADRA2A (102109587): alpha-2A adrenergic receptor [K04138]
  LOC102102017 (102102017): alpha-2Db adrenergic receptor-like [K04140]
  ADRA2C (102111432): alpha-2C adrenergic receptor [K04140]
  ADRB1 (102113245): beta-1 adrenergic receptor [K04141]
  ADRB2 (102102944): beta-2 adrenergic receptor [K04142]
  ADRB3 (102111297): beta-3 adrenergic receptor [K04143]
  DRD1 (102111882): D(1A) dopamine receptor [K04144]
  DRD2 (102106330): D(2) dopamine receptor isoform X1 [K04145]
  DRD3 (102110328): D(3) dopamine receptor [K04146]
  DRD4 (102106131): D(4) dopamine receptor [K04147]
  AGTR1 (102112440): type-1 angiotensin II receptor [K04166]
  AGTR2 (102108224): type-2 angiotensin II receptor [K04167]
  CCKAR (102110685): cholecystokinin receptor type A [K04194]
  CCKBR (102103686): gastrin/cholecystokinin type B receptor [K04195]
  MC1R (106628659): melanocyte-stimulating hormone receptor [K04199]
  MC2R (102112468): adrenocorticotropic hormone receptor [K04200]
  MC3R (102107424): melanocortin receptor 3 [K04201]
  MC4R (102114186): melanocortin receptor 4 [K04202]
  MC5R (102112158): melanocortin receptor 5 [K04203]
  OPRD1 (102101358): delta-type opioid receptor isoform X2 [K04213]
  OPRK1 (102106916): kappa-type opioid receptor isoform X1 [K04214]
  OPRM1 (102110186): mu-type opioid receptor [K04215]
  OPRL1 (102110206): nociceptin receptor [K04216]
  SSTR1 (102108317): somatostatin receptor type 1 [K04217]
  SSTR2 (102113642): somatostatin receptor type 2 [K04218]
  SSTR3 (102106756): somatostatin receptor type 3 [K04219]
  SSTR4 (102101534): somatostatin receptor type 4 [K04220]
  SSTR5 (102100002): somatostatin receptor type 5 [K04221]
  AVPR1A (102110756): vasopressin V1a receptor [K04226]
  AVPR1B (102105205): vasopressin V1b receptor [K04227]
  102104327: arg8-vasotocin receptor-like [K04228]
  AVPR2 (102111850): vasopressin V2 receptor [K04228]
  OXTR (102106864): oxytocin receptor [K04229]
  HCRTR2 (102105602): orexin receptor type 2 [K04239]
  GPER1 (102101274): G-protein coupled estrogen receptor 1 [K04246]
  FSHR (102102941): follicle-stimulating hormone receptor [K04247]
  LHCGR (102103132): lutropin-choriogonadotropic hormone receptor [K04248]
  TSHR (102111924): thyrotropin receptor isoform X1 [K04249]
  LOC102105427 (102105427): gonadotropin-releasing hormone II receptor-like [K04280]
  LOC102108930 (102108930): gonadotropin-releasing hormone II receptor-like [K04280]
  LOC102100543 (102100543): thyrotropin-releasing hormone receptor-like [K04282]
  TRHR (102114270): thyrotropin-releasing hormone receptor [K04282]
  GHSR (102104523): LOW QUALITY PROTEIN: growth hormone secretagogue receptor type 1 [K04284]
  PRLHR (102101764): prolactin-releasing peptide receptor [K04314]
  102104537: prolactin-releasing peptide receptor-like [K04314]
  102101722: melanin-concentrating hormone receptor 1-like [K04320]
  PRKACB (102112800): cAMP-dependent protein kinase catalytic subunit beta isoform X1 [K04345; EC 2.7.11.11]
  GNA12 (102104762): guanine nucleotide-binding protein subunit alpha-12 [K04346]
  GNG12 (102102678): guanine nucleotide-binding protein G(I)/G(S)/G(O) subunit gamma-12 [K04347]
  RAPGEF4 (102102247): rap guanine nucleotide exchange factor 4 [K04351]
  JAK2 (102110768): tyrosine-protein kinase JAK2 isoform X1 [K04447; EC 2.7.10.2]
  102111851: mothers against decapentaplegic homolog 4 [K04501]
  SMAD4 (102113882): mothers against decapentaplegic homolog 4 isoform X1 [K04501]
  RHOA (102104637): transforming protein RhoA [K04513]
  INS (102111203): insulin [K04526]
  INSR (102105828): insulin receptor [K04527; EC 2.7.10.1]
  GNAO1 (102101605): guanine nucleotide-binding protein G(o) subunit alpha [K04534]
  GNB1 (102112205): guanine nucleotide-binding protein G(I)/G(S)/G(T) subunit beta-1 [K04536]
  GNB4 (102114295): guanine nucleotide-binding protein subunit beta-4 [K04538]
  GNB5 (102114475): guanine nucleotide-binding protein subunit beta-5 [K04539]
  102104431: guanine nucleotide-binding protein G(I)/G(S)/G(O) subunit gamma-3 [K04540]
  GNG4 (102112912): guanine nucleotide-binding protein G(I)/G(S)/G(O) subunit gamma-4 [K04541]
  GNG5 (102112054): guanine nucleotide-binding protein G(I)/G(S)/G(O) subunit gamma-5 [K04542]
  GNG7 (102109919): guanine nucleotide-binding protein G(I)/G(S)/G(O) subunit gamma-7 [K04543]
  GNG10 (102112830): guanine nucleotide-binding protein G(I)/G(S)/G(O) subunit gamma-10 [K04545]
  102099867: guanine nucleotide-binding protein G(I)/G(S)/G(O) subunit gamma-11 [K04546]
  GNG13 (102100355): guanine nucleotide-binding protein G(I)/G(S)/G(O) subunit gamma-13 [K04547]
  GNGT2 (102101677): guanine nucleotide-binding protein G(I)/G(S)/G(O) subunit gamma-T2 [K04549]
  CALCR (102099496): calcitonin receptor [K04576]
  CRHR1 (102099242): corticotropin-releasing factor receptor 1 isoform X1 [K04578]
  CRHR2 (102110154): corticotropin-releasing factor receptor 2 isoform X1 [K04579]
  GIPR (102105158): gastric inhibitory polypeptide receptor [K04580]
  GLP1R (102106718): glucagon-like peptide 1 receptor [K04581]
  GCGR (102106460): glucagon receptor [K04583]
  102113562: glucagon receptor-like [K04583]
  GHRHR (102101286): growth hormone-releasing hormone receptor [K04584]
  102102716: parathyroid hormone\/parathyroid hormone-related peptide receptor-like [K04585]
  PTH1R (102113833): parathyroid hormone\/parathyroid hormone-related peptide receptor [K04585]
  102101369: vasoactive intestinal polypeptide receptor 1-like [K04589]
  102101469: vasoactive intestinal polypeptide receptor 1-like [K04589]
  102110911: vasoactive intestinal polypeptide receptor [K04589]
  VIPR2 (102102332): vasoactive intestinal polypeptide receptor 2 [K04590]
  GNAI3 (102100320): guanine nucleotide-binding protein G(i) subunit alpha [K04630]
  GNAI2 (102105798): guanine nucleotide-binding protein G(i) subunit alpha [K04630]
  GNAI1 (102111212): guanine nucleotide-binding protein G(i) subunit alpha [K04630]
  GNAS (102103803): guanine nucleotide-binding protein G(s) subunit alpha isoform X1 [K04632]
  GNAQ (102103304): guanine nucleotide-binding protein G(q) subunit alpha isoform X1 [K04634]
  GNA11 (102102102): guanine nucleotide-binding protein subunit alpha-11 [K04635]
  GNA13 (102099584): guanine nucleotide-binding protein subunit alpha-13 [K04639]
  AMH (102107806): muellerian-inhibiting factor [K04665]
  AMHR2 (102113091): anti-Muellerian hormone type-2 receptor [K04672; EC 2.7.11.30]
  BMPR1A (102107888): bone morphogenetic protein receptor type-1A [K04673; EC 2.7.11.30]
  ACVR1 (102109524): activin receptor type-1 isoform X1 [K04675; EC 2.7.11.30]
  SMAD1 (102113684): mothers against decapentaplegic homolog 1 [K04676]
  STAT3 (102101801): signal transducer and activator of transcription 3 isoform X2 [K04692]
  LEPR (102100960): leptin receptor [K05062]
  GHR (102101864): growth hormone receptor [K05080]
  PRLR (102099278): prolactin receptor [K05081]
  MPL (102102867): thrombopoietin receptor isoform X1 [K05082]
  IGF1R (102103364): insulin-like growth factor 1 receptor isoform X1 [K05087; EC 2.7.10.1]
  CCK (102106731): cholecystokinin [K05226]
  POMC (102112401): pro-opiomelanocortin [K05228]
  PMCH (102113327): pro-MCH [K05229]
  SST (102100304): somatostatin [K05237]
  102105660: vasotocin-neurophysin VT [K05242]
  102105474: neurophysin 1-like [K05243]
  HCRT (102101299): orexin [K05246]
  FSHB (102103936): follitropin subunit beta [K05250]
  TSHB (102111041): thyrotropin subunit beta [K05251]
  GNRH1 (102106528): progonadoliberin-1 [K05252]
  TRH (102104575): thyrotropin releasing hormone [K05253]
  CRH (102114337): corticoliberin [K05256]
  UCN3 (102105697): urocortin-3 [K05257]
  102112545: urocortin-3-like [K05257]
  GIP (102106769): gastric inhibitory polypeptide [K05258]
  GCG (102107410): glucagon [K05259]
  PTH (102107012): parathyroid hormone [K05261]
  VIP (102109518): VIP peptides isoform X1 [K05264]
  MLN (102108167): promotilin [K05265]
  MLNR (102099740): motilin receptor [K05266]
  PRLH (102106356): prolactin-releasing peptide [K05269]
  106628856: leptin-like [K05424]
  EPO (102100643): erythropoietin [K05437]
  102100455: somatotropin [K05438]
  102108332: somatotropin-like [K05438]
  PRL (102099089): prolactin [K05439]
  102100779: prolactin-like [K05439]
  IGF1 (102112946): insulin-like growth factor I [K05459]
  THRA (102110541): thyroid hormone receptor alpha [K05547]
  SRC (102105012): proto-oncogene tyrosine-protein kinase Src [K05704; EC 2.7.10.2]
  102101295: D(1) dopamine receptor-like [K05840]
  DRD5 (102109760): D(1B) dopamine receptor [K05840]
  102112671: D(1) dopamine receptor-like [K05840]
  PLCB4 (102100609): 1-phosphatidylinositol 4,5-bisphosphate phosphodiesterase beta-4 isoform X2 [K05858; EC 3.1.4.11]
  PLCB2 (102105081): 1-phosphatidylinositol 4,5-bisphosphate phosphodiesterase beta-2 [K05858; EC 3.1.4.11]
  PLCB1 (102113003): 1-phosphatidylinositol 4,5-bisphosphate phosphodiesterase beta-1 isoform X1 [K05858; EC 3.1.4.11]
  ITGAV (102112204): integrin alpha-V [K06487]
  ITGB3 (102114571): integrin beta-3 [K06493]
  THPO (102103618): thrombopoietin [K06854]
  IRS4 (102103569): insulin receptor substrate 4 [K07187]
  IRS2 (102111858): insulin receptor substrate 2 isoform X1 [K07187]
  ADIPOQ (102099171): adiponectin isoform X1 [K07296]
  ADIPOR1 (102105639): adiponectin receptor protein 1 [K07297]
  ADIPOR2 (102105696): adiponectin receptor protein 2 [K07297]
  STK11 (102112772): serine/threonine-protein kinase STK11 [K07298; EC 2.7.11.1]
  PRKG1 (102105641): cGMP-dependent protein kinase 1 isoform X1 [K07376; EC 2.7.11.12]
  GNB3 (102112113): guanine nucleotide-binding protein G(I)/G(S)/G(T) subunit beta-3 [K07825]
  GNG2 (102112022): guanine nucleotide-binding protein G(I)/G(S)/G(O) subunit gamma-2 [K07826]
  RAPGEF3 (102110109): Rap guanine nucleotide exchange factor 3 [K08014]
  IAPP (102109306): islet amyloid polypeptide [K08039]
  ADCY1 (102110269): adenylate cyclase type 1 [K08041; EC 4.6.1.1]
  ADCY2 (102113898): adenylate cyclase type 2 [K08042; EC 4.6.1.1]
  ADCY3 (102112216): adenylate cyclase type 3 isoform X1 [K08043; EC 4.6.1.1]
  ADCY5 (102107286): adenylate cyclase type 5 [K08045; EC 4.6.1.1]
  ADCY6 (102101002): adenylate cyclase type 6 [K08046; EC 4.6.1.1]
  ADCY7 (102106688): adenylate cyclase type 7 [K08047; EC 4.6.1.1]
  ADCY8 (102108193): adenylate cyclase type 8 [K08048; EC 4.6.1.1]
  ADCY9 (102103610): adenylate cyclase type 9 isoform X1 [K08049; EC 4.6.1.1]
  SLC16A10 (102112534): MFS transporter, MCT family, solute carrier family 16 (monocarboxylic acid transporters), member 10 [K08187]
  SLC16A2 (102104164): MFS transporter, MCT family, solute carrier family 16 (monocarboxylic acid transporters), member 2 [K08231]
  THRB (102109583): thyroid hormone receptor beta [K08362]
  RAMP2 (102103761): receptor activity-modifying protein 2 [K08448]
  RAMP3 (102110459): receptor activity-modifying protein 3 [K08449]
  102107867: lutropin subunit beta-like [K08521]
  CGA (102102480): glycoprotein hormones alpha chain [K08522]
  ESR1 (102108976): estrogen receptor alpha [K08550]
  ESR2 (102101446): estrogen receptor beta [K08551]
  APPL1 (102101270): DCC-interacting protein 13-alpha isoform X1 [K08733]
  LOC102100141 (102100141): solute carrier organic anion transporter family, member 1C [K08747]
  LOC102108944 (102108944): solute carrier organic anion transporter family, member 1C [K08747]
  SLCO1C1 (148184254): solute carrier organic anion transporter family, member 1C [K08747]
  AGT (102102481): angiotensinogen isoform X1 [K09821]
  102101483: signal transducer and activator of transcription 5B [K11224]
  GUCY2C (102111535): heat-stable enterotoxin receptor [K12320; EC 4.6.1.2]
  NPR1 (106628815): atrial natriuretic peptide receptor 1 [K12323; EC 4.6.1.2]
  102099290: atrial natriuretic peptide receptor 2-like [K12324; EC 4.6.1.2]
  NPR2 (102105257): atrial natriuretic peptide receptor 2 [K12324; EC 4.6.1.2]
  NPR3 (102101046): atrial natriuretic peptide clearance receptor [K12325]
  CALCB (102109978): calcitonin gene-related peptide 2 isoform X1 [K12332]
  102110039: natriuretic peptides A [K12334]
  102099396: C-type natriuretic peptide 2-like [K12336]
  NPPC (102103553): C-type natriuretic peptide [K12336]
  102109850: C-type natriuretic peptide 1-like [K12336]
  NOS1 (102106809): nitric oxide synthase, brain [K13240; EC 1.14.13.39]
  BMPR1B (102103410): bone morphogenetic protein receptor type-1B [K13578; EC 2.7.11.30]
  102114322: gastrin\/cholecystokinin-like peptide [K13768]
  IGF2 (102111387): insulin-like growth factor II [K13769]
  SLC40A1 (102113957): solute carrier family 40 (iron-regulated transporter), member 1 [K14685]
  HEPH (102102571): hephaestin isoform X1 [K14735; EC 1.16.3.1]
  HEPHL1 (102107577): hephaestin-like protein 1 [K14735; EC 1.16.3.1]
  PDYN (102105623): proenkephalin-B [K15840]
  IRS1 (102101540): insulin receptor substrate 1 [K16172]
  SMAD5 (102103977): mothers against decapentaplegic homolog 5 [K16790]
  SMAD9 (102113162): mothers against decapentaplegic homolog 9 isoform X1 [K16791]
  DIO2 (102112539): type II iodothyronine deiodinase isoform X2 [K17904; EC 1.21.99.4]
  PENK (102102731): proenkephalin-A [K18832]
  PRKG2 (102108417): cGMP-dependent protein kinase 2 [K19477; EC 2.7.11.12]
  PTHLH (102100754): parathyroid hormone-related protein isoform X2 [K22608]
  HAMP (106628971): hepcidin [K23106]
  UCN (102106076): urocortin [K23142]
  102105334: guanylate cyclase activator 2 [K25556]
  PNOC (102108712): prepronociceptin [K25696]
